# Ribosome biogenesis in eukaryotes - Peromyscus maniculatus bairdii (prairie deer mouse)
KEGG pathway pmav03008
Organism: Peromyscus maniculatus bairdii (prairie deer mouse) (Eukaryotes > Animals > Mammals > Rodents)
Projected from a reference pathway through KEGG orthologs, so not all of it need apply to this organism.
Only part of this genome's gene assignments is listed here.
Class: Genetic Information Processing > Translation

Ribosomes are the cellular factories responsible for making proteins. In eukaryotes, ribosome biogenesis involves the production and correct assembly of four rRNAs and about 80 ribosomal proteins. It requires hundreds of factors not present in the mature particle. In the absence of these proteins, ribosome biogenesis is stalled and cell growth is terminated even under optimal growth conditions. The primary pre-rRNA transcript is assembled into the 90S pre-ribosome, which contains both 40S and 60S assembly factors. Within this complex, the pre-rRNA is cleaved. pre-60S ribosomes are subjected to several sequential processing steps in the nucleoplasm involving numerous assembly intermediates before it is exported to the cytoplasm and matured into the 60S ribosomal subunit. The pre-40S ribosome is matured to the small ribosomal subunit in the cytoplasm by cleavage.

Genes:
Pop1 (102925986): ribonuclease P/MRP protein subunit POP1 [K01164; EC 3.1.26.5]
143267898: 18S ribosomal RNA [K01979]
143267899: 5.8S ribosomal RNA [K01986]
Csnk2a2 (102912870): (RefSeq) casein kinase II subunit alpha' isoform X1 [K03097; EC 2.7.11.1]
Csnk2a1 (102926740): (RefSeq) LOW QUALITY PROTEIN: casein kinase II subunit alpha [K03097; EC 2.7.11.1]
Csnk2b (102923986): (RefSeq) casein kinase II subunit beta isoform X1 [K03115]
Eif6 (102917267): translation initiation factor 6 [K03264]
Pop5 (102909260): ribonuclease P/MRP protein subunit POP5 [K03537; EC 3.1.26.5]
Pop4 (102906991): ribonuclease P protein subunit POP4 [K03538; EC 3.1.26.5]
102914354: ribonuclease P protein subunit POP4 [K03538; EC 3.1.26.5]
Drosha (102905033): (RefSeq) ribonuclease 3 isoform X1 [K03685; EC 3.1.26.3]
Gtpbp4 (102925486): nucleolar GTP-binding protein [K06943]
Riok1 (102918630): (RefSeq) serine\/threonine-protein kinase RIO1 isoform X1 [K07178; EC 2.7.11.1]
Riok2 (102926794): (RefSeq) serine\/threonine-protein kinase RIO2 [K07179; EC 2.7.11.1]
Nmd3 (102924589): 60S ribosomal export protein NMD3 [K07562]
102914691: GTP-binding nuclear protein Ran-like [K07936]
102915845: GTP-binding nuclear protein Ran-like [K07936]
Ran (102916135): (RefSeq) GTP-binding nuclear protein Ran [K07936]
Rcl1 (102921681): RNA 3'-terminal phosphate cyclase-like protein [K11108]
Nhp2 (102909960): H/ACA ribonucleoprotein complex subunit 2 [K11129]
102905320: H/ACA ribonucleoprotein complex subunit 4 [K11131; EC 5.4.99.-]
Dkc1 (102919996): H/ACA ribonucleoprotein complex subunit 4 [K11131; EC 5.4.99.-]
Nob1 (102914295): RNA-binding protein NOB1 [K11883]
Xrn1 (102914814): (RefSeq) 5'-3' exoribonuclease 1 isoform X1 [K12618; EC 3.1.13.-]
Xrn2 (102912998): 5'-3' exoribonuclease 2 [K12619; EC 3.1.13.-]
Snu13 (102909397): U4/U6 small nuclear ribonucleoprotein SNU13 [K12845]
Rexo2 (102917952): oligoribonuclease [K13288; EC 3.1.-.-]
Nxf1 (102928288): nuclear RNA export factor [K14284]
Nxt2 (102910711): NTF2-related export protein 1/2 [K14285]
Nxt1 (102915485): NTF2-related export protein 1/2 [K14285]
Xpo1 (102918138): (RefSeq) exportin-1 isoform X1 [K14290]
Rpp25l (102906020): ribonucleases P/MRP protein subunit RPP25 [K14525; EC 3.1.26.5]
Rpp25 (102911530): ribonucleases P/MRP protein subunit RPP25 [K14525; EC 3.1.26.5]
Pop7 (102928970): ribonuclease P/MRP protein subunit RPP20 [K14527; EC 3.1.26.5]
Rpp40 (102924968): ribonucleases P/MRP protein subunit RPP40 [K14530; EC 3.1.26.5]
Efl1 (102922816): ribosome assembly protein 1 [K14536; EC 3.6.5.-]
Gnl2 (102911394): nuclear GTP-binding protein [K14537]
Lsg1 (102921915): large subunit GTPase 1 [K14539; EC 3.6.1.-]
Nol6 (102927238): U3 small nucleolar RNA-associated protein 22 [K14544]
Rrp7a (102918477): ribosomal RNA-processing protein 7 [K14545]
Wdr43 (102920146): U3 small nucleolar RNA-associated protein 5 [K14546]
Utp4 (102918229): U3 small nucleolar RNA-associated protein 4 [K14548]
Utp15 (102913317): U3 small nucleolar RNA-associated protein 15 [K14549]
Wdr75 (102908416): NET1-associated nuclear protein 1 (U3 small nucleolar RNA-associated protein 17) [K14552]
Utp18 (102920987): U3 small nucleolar RNA-associated protein 18 [K14553]
Wdr36 (102903298): U3 small nucleolar RNA-associated protein 21 [K14554]
Tbl3 (102922998): U3 small nucleolar RNA-associated protein 13 [K14555]
Wdr3 (102914656): U3 small nucleolar RNA-associated protein 12 [K14556]
Mphosph10 (102921609): U3 small nucleolar RNA-associated protein MPP10 [K14559]
Imp3 (102914690): U3 small nucleolar ribonucleoprotein protein IMP3 [K14560]
Imp4 (102919320): U3 small nucleolar ribonucleoprotein protein IMP4 [K14561]
Fbl (102914008): rRNA 2'-O-methyltransferase fibrillarin [K14563; EC 2.1.1.-]
Fbll1 (102919743): rRNA 2'-O-methyltransferase fibrillarin [K14563; EC 2.1.1.-]
Nop56 (102926531): nucleolar protein 56 [K14564]
Nop58 (102918142): nucleolar protein 58 [K14565]
102917385: U3 small nucleolar RNA-associated protein 24 [K14566]
Fcf1 (107400666): U3 small nucleolar RNA-associated protein 24 [K14566]
Utp14a (102926271): U3 small nucleolar RNA-associated protein 14 [K14567]
Bms1 (102903364): ribosome biogenesis protein BMS1 [K14569]
Rexo1 (102925254): RNA exonuclease [K14570; EC 3.1.-.-]
Nvl (102914805): ribosome biogenesis ATPase [K14571]
Mdn1 (102906075): midasin [K14572]
Rbm28 (102920422): nucleolar protein 4 [K14573]
Sbds (102907076): ribosome maturation protein SDO1 [K14574]
Afg2a (102915315): (RefSeq) ATPase family gene 2 protein homolog A isoform X1 [K14575]
Ak6 (102914646): adenylate kinase [K18532; EC 2.7.4.3]
